Organism: Botryotinia calthae. Proteins placed by automatic annotation (unreviewed entries).

Sub-pathway: L-histidine from 5-phospho-alpha-D-ribose 1-diphosphate
Step 1 of 9: ATP phosphoribosyltransferase (EC 2.4.2.17). Genes: BOTCAL_0425g00030 (A0A4Y8CP46)
  1-(5-phospho-beta-D-ribosyl)-ATP + diphosphate = 5-phospho-alpha-D-ribose 1-diphosphate + ATP [RHEA:18473]
Step 3 of 9: phosphoribosyl-AMP cyclohydrolase (EC 3.5.4.19); phosphoribosyl-ATP diphosphatase (EC 3.6.1.31); histidinol dehydrogenase (EC 1.1.1.23). Genes: BOTCAL_0015g00090 (A0A4Y8DFH0)
  1-(5-phospho-beta-D-ribosyl)-5'-AMP + H2O = 1-(5-phospho-beta-D-ribosyl)-5-[(5-phospho-beta-D-ribosylamino)methylideneamino]imidazole-4-carboxamide [RHEA:20049]
  1-(5-phospho-beta-D-ribosyl)-ATP + H2O = 1-(5-phospho-beta-D-ribosyl)-5'-AMP + diphosphate + H(+) [RHEA:22828]
  L-histidinol + 2 NAD(+) + H2O = L-histidine + 2 NADH + 3 H(+) [RHEA:20641]
Step 4 of 9: 1-(5-phosphoribosyl)-5-[(5-phosphoribosylamino)methylideneamino]imidazole-4-carboxamide isomerase (EC 5.3.1.16). Genes: BOTCAL_0052g00190 (A0A4Y8DB59)
  1-(5-phospho-beta-D-ribosyl)-5-[(5-phospho-beta-D-ribosylamino)methylideneamino]imidazole-4-carboxamide = 5-[(5-phospho-1-deoxy-D-ribulos-1-ylimino)methylamino]-1-(5-phospho-beta-D-ribosyl)imidazole-4-carboxamide [RHEA:15469]
Step 5 of 9: imidazole glycerol-phosphate synthase (EC 4.3.2.10); glutaminase (EC 3.5.1.2). Genes: BOTCAL_0030g00350 (A0A4Y8DDV1)
  5-[(5-phospho-1-deoxy-D-ribulos-1-ylimino)methylamino]-1-(5-phospho-beta-D-ribosyl)imidazole-4-carboxamide + L-glutamine = D-erythro-1-(imidazol-4-yl)glycerol 3-phosphate + 5-amino-1-(5-phospho-beta-D-ribosyl)imidazole-4-carboxamide + L-glutamate + H(+) [RHEA:24793]
  L-glutamine + H2O = L-glutamate + NH4(+) [RHEA:15889]
Step 6 of 9: imidazoleglycerol-phosphate dehydratase (EC 4.2.1.19). Genes: BOTCAL_0074g00140 (A0A4Y8D8J0)
  D-erythro-1-(imidazol-4-yl)glycerol 3-phosphate = 3-(imidazol-4-yl)-2-oxopropyl phosphate + H2O [RHEA:11040]
Step 8 of 9: histidinol-phosphatase (EC 3.1.3.15). Genes: BOTCAL_0036g00120 (A0A4Y8DCS3)
  L-histidinol phosphate + H2O = L-histidinol + phosphate [RHEA:14465]

Pathway: L-histidine biosynthesis (amino-acid biosynthesis) in Botryotinia calthae.
